Organism: Arabidopsis thaliana
Source: MapMan bin assignment (PLAZA 5.0)

Genes assigned to this bin (5):
RAB6A RABH1a RABH1c RABH1d RABH1e

MapMan bin: Vesicle trafficking > post-Golgi trafficking > vesicle tethering > RAB-GTPase activities > H-class RAB GTPase
Identifier: 22.3.4.1.8
Parent bin: Vesicle trafficking > post-Golgi trafficking > vesicle tethering > RAB-GTPase activities
